Redox homeostasis > thiol-based redox regulation > regulatory protein *(LEJ1/2)
Solanum tuberosum, MapMan bin assignment (Mercator4 v7, UniTato)

Identifier: 9.3.5
Parent bin: Redox homeostasis > thiol-based redox regulation

Genes assigned to this bin (3):
- Soltu.DM.01G047270
- Soltu.DM.02G008080
- Soltu.DM.02G028410
